Lipoic acid metabolism - Arachis hypogaea (peanut)
KEGG pathway ahf00785
Organism: Arachis hypogaea (peanut) (Eukaryotes > Plants > Eudicots > Pea family)
Projected from a reference pathway through KEGG orthologs, so not all of it need apply to this organism.
Class: Metabolism > Metabolism of cofactors and vitamins

[Pyruvate oxidation, pyruvate => acetyl-CoA (module M00307, complete in this genome)]
(1) Pyruvate + Thiamin diphosphate => 2-(alpha-Hydroxyethyl)thiamine diphosphate. Pyruvate + Thiamin diphosphate <=> 2-(alpha-Hydroxyethyl)thiamine diphosphate + CO2 (R00014, EC 1.2.4.1). Catalysed by pyruvate dehydrogenase E1 component subunit alpha: 112695259, 112726596, 112733985, 112734444, 112750108, 112758560, 112791853, 112801018; pyruvate dehydrogenase E1 component subunit beta: 112710629, 112714326, 112734764, 112744078, 112776472, 112783023, 112792528, 112797447.
(2) 2-(alpha-Hydroxyethyl)thiamine diphosphate + Enzyme N6-(lipoyl)lysine <=> [Dihydrolipoyllysine-residue acetyltransferase] S-acetyldihydrolipoyllysine + Thiamin diphosphate (R03270, EC 1.2.4.1). Catalysed by pyruvate dehydrogenase E1 component subunit alpha: 112695259, 112726596, 112733985, 112734444, 112750108, 112758560, 112791853, 112801018; pyruvate dehydrogenase E1 component subunit beta: 112710629, 112714326, 112734764, 112744078, 112776472, 112783023, 112792528, 112797447.
(3) [Dihydrolipoyllysine-residue acetyltransferase] S-acetyldihydrolipoyllysine => Acetyl-CoA + Enzyme N6-(dihydrolipoyl)lysine. Acetyl-CoA + Enzyme N6-(dihydrolipoyl)lysine <=> CoA + [Dihydrolipoyllysine-residue acetyltransferase] S-acetyldihydrolipoyllysine (R02569, EC 2.3.1.12). Catalysed by pyruvate dehydrogenase E2 component (dihydrolipoyllysine-residue acetyltransferase): 112710461, 112711538, 112712103, 112712551, 112775659, 112775662, 112775881, 112780004.
* Alternative to steps 1-3: Pyruvate => Acetyl-CoA. Pyruvate + CoA + NAD+ <=> Acetyl-CoA + CO2 + NADH + H+ (R00209, EC 1.2.1.104). Catalysed by pyruvate dehydrogenase E1 component subunit alpha: 112695259, 112726596, 112733985, 112734444, 112750108, 112758560, 112791853, 112801018; pyruvate dehydrogenase E1 component subunit beta: 112710629, 112714326, 112734764, 112744078, 112776472, 112783023, 112792528, 112797447; dihydrolipoyl dehydrogenase: 112703358, 112723153, 112723227, 112723240; pyruvate dehydrogenase E2 component (dihydrolipoyllysine-residue acetyltransferase): 112710461, 112711538, 112712103, 112712551, 112775659, 112775662, 112775881, 112780004.
(4) Enzyme N6-(dihydrolipoyl)lysine <=> Enzyme N6-(lipoyl)lysine. Enzyme N6-(dihydrolipoyl)lysine + NAD+ <=> Enzyme N6-(lipoyl)lysine + NADH + H+ (R07618, EC 1.8.1.4). Catalysed by dihydrolipoyl dehydrogenase: 112703358, 112723153, 112723227, 112723240.

[Lipoic acid biosynthesis, plants and bacteria, octanoyl-ACP => dihydrolipoyl-E2/H (module M00881, complete in this genome)]
(1) Octanoyl-[acp] => [Lipoyl-carrier protein E2]-N6-octanoyl-L-lysine. Octanoyl-[acp] + Lipoyl-carrier protein E2 <=> [Lipoyl-carrier protein E2]-N6-octanoyl-L-lysine + Acyl-carrier protein (R12427, EC 2.3.1.181). Catalysed by lipoyl(octanoyl) transferase: 112715002, 112726908, 112737034, 112783473.
(2) [Lipoyl-carrier protein E2]-N6-octanoyl-L-lysine => Enzyme N6-(dihydrolipoyl)lysine. [Lipoyl-carrier protein E2]-N6-octanoyl-L-lysine + [Fe-S] cluster scaffold protein carrying a [4Fe-4S]2+ cluster + 2 S-Adenosyl-L-methionine + 2 Reduced [2Fe-2S] ferredoxin + 8 H+ <=> Enzyme N6-(dihydrolipoyl)lysine + [Fe-S] cluster scaffold protein + 2 Hydrogen sulfide + 4 Fe2+ + 2 L-Methionine + 2 5'-Deoxyadenosine + 2 Oxidized [2Fe-2S] ferredoxin (R12423, EC 2.8.1.8). Catalysed by lipoyl synthase: 112707092, 112712158, 112771140, 112777427.
(3) From the substrate of step 1: Octanoyl-[acp] => [Glycine cleavage system H]-N6-octanoyl-L-lysine. Octanoyl-[acp] + Glycine cleavage system H <=> [Glycine cleavage system H]-N6-octanoyl-L-lysine + Acyl-carrier protein (R12428, EC 2.3.1.181). Catalysed by lipoyl(octanoyl) transferase: 112715002, 112726908, 112737034, 112783473; lipoyl(octanoyl) transferase 2: 112698214, 112711900, 112776238.
(4) [Glycine cleavage system H]-N6-octanoyl-L-lysine => Dihydrolipoylprotein. [Glycine cleavage system H]-N6-octanoyl-L-lysine + [Fe-S] cluster scaffold protein carrying a [4Fe-4S]2+ cluster + 2 S-Adenosyl-L-methionine + 2 Reduced [2Fe-2S] ferredoxin + 8 H+ <=> Dihydrolipoylprotein + [Fe-S] cluster scaffold protein + 2 Hydrogen sulfide + 4 Fe2+ + 2 L-Methionine + 2 5'-Deoxyadenosine + 2 Oxidized [2Fe-2S] ferredoxin (R12424, EC 2.8.1.8). Catalysed by lipoyl synthase: 112707092, 112712158, 112771140, 112777427.

[Glycine cleavage system (module M00621, complete in this genome)]
(1) Glycine + Lipoylprotein <=> [Protein]-S8-aminomethyldihydrolipoyllysine + CO2 (R03425, EC 1.4.4.2). Catalysed by glycine cleavage system P protein (glycine dehydrogenase): 112697663, 112755922.
(2) [Protein]-S8-aminomethyldihydrolipoyllysine + Tetrahydrofolate <=> Dihydrolipoylprotein + 5,10-Methylenetetrahydrofolate + Ammonia (R04125, EC 2.1.2.10). Catalysed by glycine cleavage system T protein (aminomethyltransferase): 112741229, 112795927.
(3) Dihydrolipoylprotein <=> Lipoylprotein. Dihydrolipoylprotein + NAD+ <=> Lipoylprotein + NADH + H+ (R03815, EC 1.8.1.4). Catalysed by dihydrolipoyl dehydrogenase: 112703358, 112723153, 112723227, 112723240.
(4) From the substrate of step 2: Glycine + Tetrahydrofolate => Ammonia + 5,10-Methylenetetrahydrofolate. Glycine + Tetrahydrofolate + NAD+ <=> 5,10-Methylenetetrahydrofolate + Ammonia + CO2 + NADH + H+ (R01221, EC 1.4.1.27). Catalysed by glycine cleavage system P protein (glycine dehydrogenase): 112697663, 112755922; dihydrolipoyl dehydrogenase: 112703358, 112723153, 112723227, 112723240; glycine cleavage system T protein (aminomethyltransferase): 112741229, 112795927; glycine cleavage system H protein: 112741972, 112747997, 112747998, 112796691, 112800420, 112800421.

[Further reactions]
* Links Enzyme N6-(dihydrolipoyl)lysine + 2-Methylpropanoyl-CoA and [Dihydrolipoyllysine-residue (2-methylpropanoyl)transferase] S-(2-methylpropanoyl)dihydrolipoyllysine. 2-Methylpropanoyl-CoA + Enzyme N6-(dihydrolipoyl)lysine <=> CoA + [Dihydrolipoyllysine-residue (2-methylpropanoyl)transferase] S-(2-methylpropanoyl)dihydrolipoyllysine (R02662, EC 2.3.1.168). Catalysed by 2-oxoisovalerate dehydrogenase E2 component (dihydrolipoyl transacylase): 112703707, 112723101.
* Links Enzyme N6-(dihydrolipoyl)lysine + (S)-2-Methylbutanoyl-CoA and [Dihydrolipoyllysine-residue (2-methylpropanoyl)transferase] S-(2-methylbutanoyl)dihydrolipoyllysine. (S)-2-Methylbutanoyl-CoA + Enzyme N6-(dihydrolipoyl)lysine <=> CoA + [Dihydrolipoyllysine-residue (2-methylpropanoyl)transferase] S-(2-methylbutanoyl)dihydrolipoyllysine (R03174, EC 2.3.1.168). Catalysed by 2-oxoisovalerate dehydrogenase E2 component (dihydrolipoyl transacylase): 112703707, 112723101.
* Links Enzyme N6-(dihydrolipoyl)lysine + 3-Methylbutanoyl-CoA and [Dihydrolipoyllysine-residue (2-methylpropanoyl)transferase] S-(3-methylbutanoyl)dihydrolipoyllysine. 3-Methylbutanoyl-CoA + Enzyme N6-(dihydrolipoyl)lysine <=> CoA + [Dihydrolipoyllysine-residue (2-methylpropanoyl)transferase] S-(3-methylbutanoyl)dihydrolipoyllysine (R04097, EC 2.3.1.168). Catalysed by 2-oxoisovalerate dehydrogenase E2 component (dihydrolipoyl transacylase): 112703707, 112723101.
* 2-Oxoglutarate + Thiamin diphosphate => 3-Carboxy-1-hydroxypropyl-ThPP. 2-Oxoglutarate + Thiamin diphosphate <=> 3-Carboxy-1-hydroxypropyl-ThPP + CO2 (R00621, EC 1.2.4.2). Catalysed by 2-oxoglutarate dehydrogenase E1 component: 112712294, 112744858, 112744859, 112776349, 112798147, 112798148.
* 3-Carboxy-1-hydroxypropyl-ThPP + Enzyme N6-(lipoyl)lysine <=> [Dihydrolipoyllysine-residue succinyltransferase] S-succinyldihydrolipoyllysine + Thiamin diphosphate (R03316, EC 1.2.4.2). Catalysed by 2-oxoglutarate dehydrogenase E1 component: 112712294, 112744858, 112744859, 112776349, 112798147, 112798148.
* Links Thiamin diphosphate + 3-Methyl-2-oxobutanoic acid and 2-Methyl-1-hydroxypropyl-ThPP. 3-Methyl-2-oxobutanoic acid + Thiamin diphosphate <=> 2-Methyl-1-hydroxypropyl-ThPP + CO2 (R07599, EC 1.2.4.4). Catalysed by 2-oxoisovalerate dehydrogenase E1 component subunit alpha: 112703016, 112715939, 112771329, 112784210; 2-oxoisovalerate dehydrogenase E1 component subunit beta: 112727794, 112748248, 112751128, 112802214.
* Links 2-Methyl-1-hydroxypropyl-ThPP + Enzyme N6-(lipoyl)lysine and Thiamin diphosphate + [Dihydrolipoyllysine-residue (2-methylpropanoyl)transferase] S-(2-methylpropanoyl)dihydrolipoyllysine. 2-Methyl-1-hydroxypropyl-ThPP + Enzyme N6-(lipoyl)lysine <=> [Dihydrolipoyllysine-residue (2-methylpropanoyl)transferase] S-(2-methylpropanoyl)dihydrolipoyllysine + Thiamin diphosphate (R07600, EC 1.2.4.4). Catalysed by 2-oxoisovalerate dehydrogenase E1 component subunit alpha: 112703016, 112715939, 112771329, 112784210; 2-oxoisovalerate dehydrogenase E1 component subunit beta: 112727794, 112748248, 112751128, 112802214.
* Links Thiamin diphosphate + 4-Methyl-2-oxopentanoate and 3-Methyl-1-hydroxybutyl-ThPP. 4-Methyl-2-oxopentanoate + Thiamin diphosphate <=> 3-Methyl-1-hydroxybutyl-ThPP + CO2 (R07601, EC 1.2.4.4). Catalysed by 2-oxoisovalerate dehydrogenase E1 component subunit alpha: 112703016, 112715939, 112771329, 112784210; 2-oxoisovalerate dehydrogenase E1 component subunit beta: 112727794, 112748248, 112751128, 112802214.
* Links 3-Methyl-1-hydroxybutyl-ThPP + Enzyme N6-(lipoyl)lysine and Thiamin diphosphate + [Dihydrolipoyllysine-residue (2-methylpropanoyl)transferase] S-(3-methylbutanoyl)dihydrolipoyllysine. 3-Methyl-1-hydroxybutyl-ThPP + Enzyme N6-(lipoyl)lysine <=> [Dihydrolipoyllysine-residue (2-methylpropanoyl)transferase] S-(3-methylbutanoyl)dihydrolipoyllysine + Thiamin diphosphate (R07602, EC 1.2.4.4). Catalysed by 2-oxoisovalerate dehydrogenase E1 component subunit alpha: 112703016, 112715939, 112771329, 112784210; 2-oxoisovalerate dehydrogenase E1 component subunit beta: 112727794, 112748248, 112751128, 112802214.
* Links Thiamin diphosphate + (S)-3-Methyl-2-oxopentanoic acid and 2-Methyl-1-hydroxybutyl-ThPP. (S)-3-Methyl-2-oxopentanoic acid + Thiamin diphosphate <=> 2-Methyl-1-hydroxybutyl-ThPP + CO2 (R07603, EC 1.2.4.4). Catalysed by 2-oxoisovalerate dehydrogenase E1 component subunit alpha: 112703016, 112715939, 112771329, 112784210; 2-oxoisovalerate dehydrogenase E1 component subunit beta: 112727794, 112748248, 112751128, 112802214.
* Links 2-Methyl-1-hydroxybutyl-ThPP + Enzyme N6-(lipoyl)lysine and Thiamin diphosphate + [Dihydrolipoyllysine-residue (2-methylpropanoyl)transferase] S-(2-methylbutanoyl)dihydrolipoyllysine. 2-Methyl-1-hydroxybutyl-ThPP + Enzyme N6-(lipoyl)lysine <=> [Dihydrolipoyllysine-residue (2-methylpropanoyl)transferase] S-(2-methylbutanoyl)dihydrolipoyllysine + Thiamin diphosphate (R07604, EC 1.2.4.4). Catalysed by 2-oxoisovalerate dehydrogenase E1 component subunit alpha: 112703016, 112715939, 112771329, 112784210; 2-oxoisovalerate dehydrogenase E1 component subunit beta: 112727794, 112748248, 112751128, 112802214.
* [Dihydrolipoyllysine-residue succinyltransferase] S-glutaryldihydrolipoyllysine => Enzyme N6-(dihydrolipoyl)lysine + Glutaryl-CoA. Glutaryl-CoA + Enzyme N6-(dihydrolipoyl)lysine <=> CoA + [Dihydrolipoyllysine-residue succinyltransferase] S-glutaryldihydrolipoyllysine (R02571, EC 2.3.1.61). Catalysed by 2-oxoglutarate dehydrogenase E2 component (dihydrolipoamide succinyltransferase): 112701941, 112720976, 112741227, 112751820, 112764089, 112795926.
* [Dihydrolipoyllysine-residue succinyltransferase] S-succinyldihydrolipoyllysine => Succinyl-CoA + Enzyme N6-(dihydrolipoyl)lysine. Succinyl-CoA + Enzyme N6-(dihydrolipoyl)lysine <=> CoA + [Dihydrolipoyllysine-residue succinyltransferase] S-succinyldihydrolipoyllysine (R02570, EC 2.3.1.61). Catalysed by 2-oxoglutarate dehydrogenase E2 component (dihydrolipoamide succinyltransferase): 112701941, 112720976, 112741227, 112751820, 112764089, 112795926.

[Modules complete in this genome]
* Glycine cleavage system (M00621)
* Pyruvate oxidation, pyruvate => acetyl-CoA (M00307)
* Lipoic acid biosynthesis, plants and bacteria, octanoyl-ACP => dihydrolipoyl-E2/H (M00881)
* Lipoic acid biosynthesis, eukaryotes, octanoyl-ACP => dihydrolipoyl-H (M00882)
